Transport, extracellular in Halomonas gudaonensis CGMCC 1 6133
Subsystem of EMBL GEMs Halomonas gudaonensis CGMCC 1 6133, a genome-scale metabolic model of Halomonas gudaonensis CGMCC 1 6133. It holds 33 reactions and 26 genes.
The model file names no subsystems; reactions are grouped by the subsystem or pathway that their identifiers have in BiGG, VMH, KEGG or MetaCyc, so a group may be only a fragment of its pathway.

- Acetoacetate [extracellular space] + H+ [extracellular space] <=> Acetoacetate [cytosol] + H+ [cytosol]. Acetoacetate transport via proton symport, encoded by WP_089687000.1.
- Acetaldehyde [extracellular space] <=> Acetaldehyde [cytosol]. Acetaldehyde reversible transport, spontaneous (no gene).
- L-Alanine [extracellular space] + H+ [extracellular space] <=> L-Alanine [cytosol] + H+ [cytosol]. L alanine reversible transport via proton symport, encoded by WP_089683134.1 or WP_089684286.1.
- L-Alanine [extracellular space] + Sodium [extracellular space] => L-Alanine [cytosol] + Sodium [cytosol]. Alanine-Sodium symporter, encoded by WP_089684286.1.
- Butyrate (n-C4:0) [extracellular space] + H+ [extracellular space] <=> Butyrate (n-C4:0) [cytosol] + H+ [cytosol]. Butyrate transport via proton symport, reversible, encoded by WP_089687000.1.
- Benzoate [extracellular space] <=> Benzoate [cytosol]. Benzoate transport (diffusion), spontaneous (no gene).
- Choline [extracellular space] + H+ [extracellular space] <=> Choline [cytosol] + H+ [cytosol]. Choline transport via proton symport, encoded by WP_089689183.1.
- Succinate [cytosol] + Citrate [extracellular space] => Citrate [cytosol] + Succinate [extracellular space]. Citrate transport via succinate antiport, encoded by WP_089684070.1.
- CO2 [extracellular space] <=> CO2 [cytosol]. CO2 transporter via diffusion, spontaneous (no gene).
- Deoxyadenosine [extracellular space] + H+ [extracellular space] => Deoxyadenosine [cytosol] + H+ [cytosol]. Deoxyadenosine transport in via proton symport, encoded by WP_089682942.1.
- Deoxycytidine [extracellular space] + H+ [extracellular space] => Deoxycytidine [cytosol] + H+ [cytosol]. Deoxycytidine transport in via proton symport, encoded by WP_089682942.1.
- H+ [extracellular space] + D-Lactate [extracellular space] <=> H+ [cytosol] + D-Lactate [cytosol]. D lactate transport via proton symport, encoded by WP_089685727.1.
- ATP [cytosol] + H2O [cytosol] + Deoxyribose [extracellular space] => ADP [cytosol] + H+ [cytosol] + Phosphate [cytosol] + Deoxyribose [cytosol]. Deoxyribose transport via ABC system, no gene assigned.
- Deoxyuridine [extracellular space] + H+ [extracellular space] => Deoxyuridine [cytosol] + H+ [cytosol]. Deoxyuridine transport in via proton symport, encoded by WP_089682942.1.
- Ethanolamine [extracellular space] <=> Ethanolamine [cytosol]. Ethanolamine transport via diffusion  extracellular, no gene assigned.
- Glycine [extracellular space] + H+ [extracellular space] <=> Glycine [cytosol] + H+ [cytosol]. Glycine reversible transport via proton symport, encoded by WP_089683134.1 or WP_089684286.1.
- Guanine [extracellular space] + H+ [extracellular space] => Guanine [cytosol] + H+ [cytosol]. Guanine reversible transport via proton symport, encoded by WP_089686191.1.
- H2O [extracellular space] <=> H2O [cytosol]. H2O transport via diffusion, spontaneous (no gene).
- Hydrogen sulfide [extracellular space] <=> Hydrogen sulfide [cytosol]. H2St, spontaneous (no gene).
- H+ [extracellular space] + Hypoxanthine [extracellular space] => H+ [cytosol] + Hypoxanthine [cytosol]. Hypoxanthine reversible transport via proton symport, encoded by WP_089686191.1.
- H+ [extracellular space] + Potassium [extracellular space] => H+ [cytosol] + Potassium [cytosol]. Potassium reversible transport  via proton symport, encoded by WP_089682546.1 or WP_089685246.1 or WP_089687519.1.
- H+ [extracellular space] + Lactose [extracellular space] <=> H+ [cytosol] + Lactose [cytosol]. Lactose transport via proton symport, no gene assigned.
- Sodium [cytosol] + H+ [extracellular space] => H+ [cytosol] + Sodium [extracellular space]. Sodium proton antiporter  HNA is 11, encoded by WP_089684868.1 or WP_089684871.1 or WP_089684873.1 or WP_089684875.1 or WP_089684877.1 or WP_089684886.1 or WP_089685160.1 or WP_089686031.1.
- 2 Sodium [cytosol] + 3 H+ [extracellular space] => 3 H+ [cytosol] + 2 Sodium [extracellular space]. Sodium proton antiporter (H:NA is 1.5), encoded by WP_089686177.1.
- Ammonium [extracellular space] <=> Ammonium [cytosol]. Ammonia reversible transport, encoded by WP_089686722.1 (can also be spontaneous).
- O2 [extracellular space] <=> O2 [cytosol]. O2 transport  diffusion, spontaneous (no gene).
- H+ [extracellular space] + Phosphate [extracellular space] <=> H+ [cytosol] + Phosphate [cytosol]. Phosphate reversible transport via symport, encoded by WP_089683725.1 or WP_089688458.1.
- H+ [extracellular space] + L-Proline [extracellular space] <=> H+ [cytosol] + L-Proline [cytosol]. L proline reversible transport via proton symport, encoded by WP_089688911.1.
- Sodium [extracellular space] + L-Proline [extracellular space] => Sodium [cytosol] + L-Proline [cytosol]. Na+/Proline-L symporter, encoded by WP_089688911.1.
- 2 Sodium [extracellular space] + Sulfate [extracellular space] => 2 Sodium [cytosol] + Sulfate [cytosol]. SO4t4 2, encoded by WP_089686523.1.
- Spermidine [cytosol] + H+ [extracellular space] => H+ [cytosol] + Spermidine [extracellular space]. Spermidine transport out via proton antiport, no gene assigned.
- Uracil [extracellular space] <=> Uracil [cytosol]. Uracil transport via facilated diffusion, encoded by WP_089685425.1.
- H+ [extracellular space] + Uridine [extracellular space] => H+ [cytosol] + Uridine [cytosol]. Uridine transport in via proton symport, encoded by WP_089682942.1.

Genes: WP_089687000.1, WP_089683134.1, WP_089684286.1, WP_089689183.1, WP_089684070.1, WP_089682942.1, WP_089685727.1, WP_089686191.1, WP_089682546.1, WP_089685246.1, WP_089687519.1, WP_089684868.1, WP_089684871.1, WP_089684873.1, WP_089684875.1, WP_089684877.1, WP_089684886.1, WP_089685160.1, WP_089686031.1, WP_089686177.1, WP_089686722.1, WP_089683725.1, WP_089688458.1, WP_089688911.1, WP_089686523.1, WP_089685425.1